AGORA2 Megamonas hypermegale ART12 1: Glycolysis/gluconeogenesis
Organism: Megamonas hypermegale ART12 1
29 reactions and 39 genes.
Reactions are grouped by the subsystem they have in other AGORA2 strains.

- Water + Salicin 6-phosphate => 2-(Hydroxymethyl)phenol + D-Glucose 6-phosphate in the cytoplasm. 6-phospho-beta-glucosidase (EC 3.2.1.86), encoded by 657316.3.peg.1864 and 657316.3.peg.1865.
- D-Glucose 6-phosphate <=> beta-D-glucose 6-phosphate in the cytoplasm. alpha-D-Glucose 6-phosphate ketol-isomerase (EC 5.3.1.9), encoded by 657316.3.peg.1535 and 657316.3.peg.1536.
- beta-D-glucose 6-phosphate <=> D-Fructose 6-phosphate in the cytoplasm. beta-D-Glucose 6-phosphate ketol-isomerase (EC 5.3.1.9), encoded by 657316.3.peg.1535 and 657316.3.peg.1536.
- ATP + D-Fructose 6-phosphate => ADP + D-Fructose 1,6-bisphosphate + proton in the cytoplasm. Phosphofructokinase (EC 2.7.1.11), encoded by 657316.3.1835_22.peg or 657316.3.346_22.peg.
- D-Fructose 1,6-bisphosphate <=> Dihydroxyacetone phosphate + Glyceraldehyde 3-phosphate in the cytoplasm. Fructose-Bisphosphate Aldolase (EC 4.1.2.13), encoded by 657316.3.1511_5.peg or 657316.3.1785_5.peg or 657316.3.2335_5.peg or 657316.3.2336_5.peg or 657316.3.407_5.peg.
- Dihydroxyacetone phosphate <=> Glyceraldehyde 3-phosphate in the cytoplasm. Triose-Phosphate Isomerase (EC 5.3.1.1), encoded by 657316.3.1784_45.peg or 657316.3.2625_45.peg.
- Glyceraldehyde 3-phosphate + Nicotinamide adenine dinucleotide + hydrogenphosphate <=> 3-Phospho-D-glyceroyl phosphate + proton + Nicotinamide adenine dinucleotide - reduced in the cytoplasm. Glyceraldehyde-3-Phosphate Dehydrogenase (EC 1.2.1.12, 1.2.1.59), encoded by 657316.3.2622_11.peg.
- 3-Phospho-D-glyceroyl phosphate + Water => 3-Phospho-D-glycerate + proton + hydrogenphosphate in the cytoplasm. Acylphosphatase (EC 3.6.1.7), encoded by 657316.3.peg.753.
- 3-Phospho-D-glycerate + ATP <=> 3-Phospho-D-glyceroyl phosphate + ADP in the cytoplasm. Phosphoglycerate Kinase (EC 2.7.2.3), encoded by 657316.3.2623_30.peg or 657316.3.2624_30.peg.
- D-Glycerate 2-phosphate <=> 3-Phospho-D-glycerate in the cytoplasm. Phosphoglycerate Mutase (EC 5.4.2.1, 5.4.2.11, 5.4.2.12), encoded by 657316.3.2626_34.peg.
- D-Fructose 1,6-bisphosphate + Water => D-Fructose 6-phosphate + hydrogenphosphate in the cytoplasm. Fructose-Bisphosphatase (EC 3.1.3.11), encoded by 657316.3.2109_9.peg or 657316.3.2110_9.peg or 657316.3.2111_9.peg.
- D-Glucose 6-phosphate <=> D-Fructose 6-phosphate in the cytoplasm. Glucose-6-Phosphate Isomerase (EC 5.3.1.9), encoded by 657316.3.1535_27.peg or 657316.3.1536_27.peg.
- D-Glucose 1-phosphate <=> D-Glucose 6-phosphate in the cytoplasm. Phosphoglucomutase (EC 5.4.2.2, 5.4.2.5, 5.4.2.8), no gene assigned.
- Water + Salicin 6-phosphate => 2-(Hydroxymethyl)phenol + beta-D-glucose 6-phosphate in the cytoplasm. Salicin 6 phosphate glucohydrolase (EC 3.2.1.86), encoded by 657316.3.peg.1864 and 657316.3.peg.1865.
- Arbutin 6-phosphate + Water => D-Glucose 6-phosphate + Hydroquinone in the cytoplasm. Arbutin 6-phosphate glucohydrolase (EC 3.2.1.86), encoded by 657316.3.peg.1864 and 657316.3.peg.1865.
- Arbutin 6-phosphate + Water => beta-D-glucose 6-phosphate + Hydroquinone in the cytoplasm. Arbutin 6-phosphate glucohydrolase (EC 3.2.1.86), encoded by 657316.3.peg.1864 and 657316.3.peg.1865.
- Acetate + ATP + Coenzyme A => Acetyl-CoA + AMP + Diphosphate in the cytoplasm. Acetyl Coenzyme A Synthetase (EC 6.2.1.1), encoded by 657316.3.peg.2349 or 657316.3.peg.2350.
- S-Acetyldihydrolipoamide + Coenzyme A <=> Acetyl-CoA + dihydrolipoamide in the cytoplasm. pyruvate dehydrogenase (dihydrolipoamide) reversible (EC 2.3.1.12), no gene assigned.
- dihydrolipoamide + Nicotinamide adenine dinucleotide => proton + lipoamide + Nicotinamide adenine dinucleotide - reduced in the cytoplasm. pyruvate dehydrogenase (dihydrolipoamide dehydrogenase) (EC 1.8.1.4), encoded by 657316.3.peg.2758.
- Ethanol + Nicotinamide adenine dinucleotide <=> Acetaldehyde + proton + Nicotinamide adenine dinucleotide - reduced in the cytoplasm. alcohol dehydrogenase (ethanol) (EC 1.1.1.1, 1.1.1.71), encoded by 657316.3.peg.406.
- 6-Phospho-beta-D-glucosyl-(1,4)-D-glucose + Water => D-Glucose 6-phosphate + D-glucose in the cytoplasm. 6-phospho-beta-glucosidase (EC 3.2.1.86), encoded by 657316.3.peg.1864 and 657316.3.peg.1865.
- beta D-glucose <=> D-glucose in the cytoplasm. aldose 1-epimerase (glucose), reversible (EC 5.1.3.3), encoded by 657316.3.peg.2690.
- ATP + D-glucose => ADP + D-Glucose 6-phosphate + proton in the cytoplasm. Hexokinase (D-Glucose:ATP) (EC 2.7.1.1, 2.7.1.2), no gene assigned.
- D-Glycerate 2-phosphate <=> Water + Phosphoenolpyruvate in the cytoplasm. Enolase (EC 4.2.1.11), encoded by 657316.3.2630_3.peg.
- ADP + proton + Phosphoenolpyruvate => ATP + Pyruvate in the cytoplasm. Pyruvate Kinase (EC 2.7.1.40), encoded by 657316.3.2629_36.peg.
- L-lactate + Nicotinamide adenine dinucleotide <=> proton + Nicotinamide adenine dinucleotide - reduced + Pyruvate in the cytoplasm. L-Lactate Dehydrogenase (EC 1.1.1.27), encoded by (657316.3.peg.1587 and 657316.3.peg.1588) or 657316.3.peg.2028 or 657316.3.peg.907.
- ATP + D-Fructose 1-phosphate => ADP + D-Fructose 1,6-bisphosphate + proton in the cytoplasm. fructose-1-phosphate kinase (EC 2.7.1.56), encoded by 657316.3.peg.450.
- ATP + D-Glucose 1-phosphate + proton => ADP alpha-D-glucoside(2-) + Diphosphate in the cytoplasm. glucose-1-phosphate adenylyltransferase (EC 2.7.7.27), encoded by 657316.3.peg.20 and 657316.3.peg.21.
- ATP + D-Tagatose 6-phosphate => ADP + proton + D-Tagatose 1,6-biphosphate in the cytoplasm. Phosphofructokinase (EC 2.7.1.11), encoded by 657316.3.peg.1835 or 657316.3.peg.346 or 657316.3.peg.450.